superpathway of phospholipid biosynthesis II (plants)

Organism: Ricinus communis
Source: CastorbeanCyc enzyme list, placed on PMN pathways by enzyme name (computationally predicted pathway/genome database)

Reactions in order:
[CDP-diacylglycerol biosynthesis I]
1. glycerone phosphate + NAD(P)H + H+ => sn-glycerol 3-phosphate + NAD(P)+ (EC 1.1.1.94; GLYC3PDEHYDROGBIOSYN-RXN)
   no enzyme is linked to this step in the database
2. an acyl-CoA + sn-glycerol 3-phosphate => a 2-lysophosphatidate + coenzyme A (EC 2.3.1.15; RXN-1381)
   enzyme: acyl-CoA:sn-glycerol-3-phosphate 1-O-acyltransferase, encoded by 45919.T000001, 29908.T000018, 28350.T000007, 29969.T000007, 30068.T000150, 30076.T000182, 30122.T000017, 29736.T000066, 29822.T000116, 27568.T000015
3. an acyl-CoA + a 2-lysophosphatidate => a phosphatidate + coenzyme A (EC 2.3.1.51; RXN-1623)
   enzyme: acyl-CoA:1-acyl-sn-glycerol-3-phosphate 2-O-acyltransferase, encoded by 27810.T000017, 29666.T000006, 29687.T000013, 30169.T000209, 30169.T000210, 30170.T000402, 30170.T000550, 30830.T000001, 29851.T000090
4. CTP + a phosphatidate + H+ => a CDP-diacylglycerol + diphosphate (EC 2.7.7.41; CDPDIGLYSYN-RXN)
   enzyme: CTP:phosphatidate cytidyltransferase, encoded by 29994.T000014, 29640.T000010, 30174.T000223, 29842.T000005, 34670.T000002
[phosphatidylglycerol biosynthesis II (non-plastidic)]
5. a CDP-diacylglycerol + sn-glycerol 3-phosphate => CMP + a phosphatidylglycerophosphate + H+ (EC 2.7.8.5; PHOSPHAGLYPSYN-RXN)
   enzyme: phosphatidylglycerophosphate synthase, encoded by 29758.T000010
6. a phosphatidylglycerophosphate + H2O => a phosphatidylglycerol + phosphate (EC 3.1.3.27; PGPPHOSPHA-RXN)
   enzyme: phosphatidylglycerophosphatase, encoded by 29993.T000023
[CDP-diacylglycerol biosynthesis II]
7. an acyl-[acyl-carrier protein] + sn-glycerol 3-phosphate => a 2-lysophosphatidate + a soluble [acyl-carrier protein] (EC 2.3.1.15; RXN-10462)
   enzyme: acyl-acp:sn-glycerol-3-phosphate 1-O-acyltransferase, encoded by 45919.T000001, 29908.T000018, 28350.T000007, 29969.T000007, 30068.T000150, 30076.T000182, 30122.T000017, 29736.T000066, 29822.T000116, 27568.T000015
   follows step 1
8. a 2-lysophosphatidate + an acyl-[acyl-carrier protein] => a phosphatidate + a soluble [acyl-carrier protein] (EC 2.3.1.51; 1-ACYLGLYCEROL-3-P-ACYLTRANSFER-RXN)
   no enzyme is linked to this step in the database
[phosphatidylethanolamine biosynthesis II]
9. H+ + L-serine => ethanolamine + CO2 (EC 4.1.1; RXN-5641)
   no enzyme is linked to this step in the database
10. ethanolamine + ATP => H+ + O-phosphoethanolamine + ADP (EC 2.7.1.82; ETHANOLAMINE-KINASE-RXN)
   enzyme: ethanolamine kinase, encoded by 28320.T000036, 29686.T000005, 29863.T000071
11. H+ + O-phosphoethanolamine + CTP => CDP-ethanolamine + diphosphate (EC 2.7.7.14; 2.7.7.14-RXN)
   enzyme: ethanolamine-phosphate cytidylyltransferase, encoded by 30073.T000011, 29843.T000001
12. a 1,2-diacyl-sn-glycerol + CDP-ethanolamine => a phosphatidylethanolamine + CMP + H+ (EC 2.7.8.1; ETHANOLAMINEPHOSPHOTRANSFERASE-RXN)
   enzyme: 1,2-diacyl-sn-glycerol ethanolaminephosphotransferase, encoded by 30138.T000019
[phosphatidylserine and phosphatidylethanolamine biosynthesis I]
13. a CDP-diacylglycerol + L-serine => CMP + a phosphatidylserine + H+ (EC 2.7.8.8; PHOSPHASERSYN-RXN)
   enzyme: phosphatidylserine synthase, encoded by 29660.T000034, 34034.T000002
14. a phosphatidylserine + H+ => a phosphatidylethanolamine + CO2 (EC 4.1.1.65; PHOSPHASERDECARB-RXN)
   enzyme: phosphatidylserine decarboxylase, encoded by 30101.T000010, 29765.T000020
[phosphatidylcholine biosynthesis I]
15. choline + ATP => H+ + phosphocholine + ADP (EC 2.7.1.32; CHOLINE-KINASE-RXN)
   enzyme: choline kinase, encoded by 29863.T000071
16. H+ + phosphocholine + CTP => CDP-choline + diphosphate (EC 2.7.7.15; 2.7.7.15-RXN)
   enzyme: CTP:phosphocholine cytidylyltransferase, encoded by 27704.T000005
17. a 1,2-diacyl-sn-glycerol + CDP-choline => a phosphatidylcholine + CMP + H+ (EC 2.7.8.2; RXN-5781)
   enzyme: diacylglycerol cholinephosphotransferase, encoded by 30138.T000019, 29841.T000129
[phosphatidylcholine biosynthesis II]
18. S-adenosyl-L-methionine + O-phosphoethanolamine => H+ + S-adenosyl-L-homocysteine + N-methylethanolamine phosphate (EC 2.1.1.103; 2.1.1.103-RXN)
   enzyme: phosphoethanolamine N-methyltransferase, encoded by 28102.T000005, 29917.T000098
19. S-adenosyl-L-methionine + N-methylethanolamine phosphate => H+ + N-dimethylethanolamine phosphate + S-adenosyl-L-homocysteine (EC 2.1.1.103; RXN-5642)
   no enzyme is linked to this step in the database
20. S-adenosyl-L-methionine + N-dimethylethanolamine phosphate => H+ + phosphocholine + S-adenosyl-L-homocysteine (EC 2.1.1.103; RXN-5643)
   no enzyme is linked to this step in the database
[phosphatidylcholine biosynthesis III]
21. H+ + N-methylethanolamine phosphate + CTP => CDP-N-methylethanolamine + diphosphate (EC 2.7.7.57; 2.7.7.57-RXN)
   no enzyme is linked to this step in the database
   follows step 18
22. CDP-N-methylethanolamine + a 1,2-diacyl-sn-glycerol => a phosphatidyl-N-methylethanolamine + CMP + H+ (EC 2.7.8; RXN4FS-1)
   no enzyme is linked to this step in the database
23. S-adenosyl-L-methionine + a phosphatidyl-N-methylethanolamine => a phosphatidyl-N-dimethylethanolamine + H+ + S-adenosyl-L-homocysteine (EC 2.1.1.71; 2.1.1.71-RXN)
   enzyme: phosphatidyl-N-methylethanolamine N-methyltransferase, encoded by 30131.T000003
24. S-adenosyl-L-methionine + a phosphatidyl-N-dimethylethanolamine => a phosphatidylcholine + S-adenosyl-L-homocysteine + H+ (EC 2.1.1.71; RXN4FS-2)
   no enzyme is linked to this step in the database
[phosphatidylcholine biosynthesis IV]
25. H+ + N-dimethylethanolamine phosphate + CTP => CDP-N-dimethylethanolamine + diphosphate (EC 2.7.7; RXN4FS-3)
   no enzyme is linked to this step in the database
   follows step 19
26. CDP-N-dimethylethanolamine + a 1,2-diacyl-sn-glycerol => a phosphatidyl-N-dimethylethanolamine + CMP + H+ (EC 2.7.8; RXN4FS-4)
   no enzyme is linked to this step in the database
27. a phosphatidylethanolamine + L-serine <=> a phosphatidylserine + ethanolamine (EC 2.7.8.29; RXN-1382)
   no enzyme is linked to this step in the database
28. a CDP-diacylglycerol + myo-inositol => a 1-phosphatidyl-1D-myo-inositol + CMP + H+ (EC 2.7.8.11; 2.7.8.11-RXN)
   enzyme: phosphatidylinositol synthase, encoded by 29819.T000002

Genes (42): 45919.T000001, 29908.T000018, 28350.T000007, 29969.T000007, 30068.T000150, 30076.T000182, 30122.T000017, 29736.T000066, 29822.T000116, 27568.T000015, 27810.T000017, 29666.T000006, 29687.T000013, 30169.T000209, 30169.T000210, 30170.T000402, 30170.T000550, 30830.T000001, 29851.T000090, 29994.T000014, 29640.T000010, 30174.T000223, 29842.T000005, 34670.T000002, 29758.T000010, 29993.T000023, 28320.T000036, 29686.T000005, 29863.T000071, 30073.T000011, 29843.T000001, 30138.T000019, 29660.T000034, 34034.T000002, 30101.T000010, 29765.T000020, 27704.T000005, 29841.T000129, 28102.T000005, 29917.T000098, 30131.T000003, 29819.T000002

Identifier: PHOSLIPSYN2-PWY
Synonyms: phosphoglyceride biosynthesis
Pathway class: Phospholipid Biosynthesis
Evidence in the reference record: author statement

Summary (from the reference record of this pathway):
Phospholipids are the major structural components of biological membranes. Some phospholipids (i.e. phosphatidylinositol) also serve as important lipid-signaling molecules. In plants, phospholipids predominate extra-chloroplast membranes including the plasma membrane, mitochondria membrane, endoplasmic reticulum, and microsomal membrane, with phosphatidylcholine and phosphatidylethanolamine being the major constituents. On the other hand, glycolipids predominate chloroplast envolope and thylakoid membranes. Phosphatidylglycerol is the only phospholipid found in chloroplast thylakoids, and is critical for the structural and functional integrity of the thylakoid membranes. Phospholipids are mostly synthesized in the endoplasmic reticulum membrane. Once synthesized, they are transported to other phospholipid containing membranes. However, genetic and biochemical evidence has demonstrated that phosphatidylglycerol can be synthesized in the plastids[PMID 16774646]. In addition, mitochondria also contain enzymes for phospholipid synthesis, thus we cannot rule out the possibility that phospholipids can be synthesized there.
